Phosphatidylethanolamine biosynthesis in Sphingobium chungbukense

Class: Phospholipid metabolism. Proteins placed by automatic annotation (unreviewed entries).

Sub-pathway: phosphatidylethanolamine from CDP-diacylglycerol
Step 2 of 2: phosphatidylserine decarboxylase (EC 4.1.1.65). Genes: psd (YP76_17480, A0A0M3AMH5)
  a 1,2-diacyl-sn-glycero-3-phospho-L-serine + H(+) = a 1,2-diacyl-sn-glycero-3-phosphoethanolamine + CO2 [RHEA:20828]
